One subsystem of EMBL GEMs Oceanococcus atlanticus 22II S10r2, a genome-scale metabolic model of Oceanococcus atlanticus 22II S10r2: 3 reactions and 3 genes.
The model file names no subsystems; reactions are grouped by the subsystem or pathway that their identifiers have in BiGG, VMH, KEGG or MetaCyc, so a group may be only a fragment of its pathway.

1. Adenosine 5'-phosphosulfate reductase;, EC 1.8.4.10
   Adenosine 5'-phosphosulfate + Reduced thioredoxin → AMP + 2 H+ + Sulfite + Oxidized thioredoxin  (cytosol)
   Genes: WP_083563391.1

2. Sulfite reductase (NADPH2), EC 1.8.1.2
   5 H+ + 3 NADPH + Sulfite → 3 H2O + Hydrogen sulfide + 3 NADP+  (cytosol)
   Genes: WP_083559045.1 and WP_083559052.1

3. Sulfite reductase (menaquinol) periplasmic
   3 Menaquinol 8 [cytosol] + 2 H+ [periplasm] + Sulfite [periplasm] → 3 Menaquinone 8 [cytosol] + 3 H2O [periplasm] + Hydrogen sulfide [periplasm]

Subsystem: Sulfur metabolism